One subsystem of EMBL GEMs Vibrio toranzoniae CECT 7225, a genome-scale metabolic model of Vibrio toranzoniae CECT 7225: 12 reactions and 19 genes.
The model file names no subsystems; reactions are grouped by the subsystem or pathway that their identifiers have in BiGG, VMH, KEGG or MetaCyc, so a group may be only a fragment of its pathway.

1. Alanine glyoxylate aminotransferase  irreversible, EC 2.6.1.44
   L-Alanine + Glyoxylate <=> Glycine + Pyruvate  (cytosol)
   Genes: phnW

2. Glycine hydroxymethyltransferase, reversible, EC 2.1.2.1
   L-Serine + 5,6,7,8-Tetrahydrofolate <=> Glycine + H2O + 5,10-Methylenetetrahydrofolate  (cytosol)
   Genes: OCU50_RS15535 or glyA

3. Glycine C-acetyltransferase, EC 2.3.1.37
   Acetyl-CoA + Glycine <=> L-2-Amino-3-oxobutanoate + Coenzyme A  (cytosol)
   Genes: cqsA or OCU50_RS16400

4. D-serine dehydrogenase
   Nicotinamide adenine dinucleotide phosphate + D-Serine <=> 2-Aminomalonate semialdehyde + H+ + Nicotinamide adenine dinucleotide phosphate - reduced  (cytosol)
   Genes: OCU50_RS04290

5. L-serine dehydrogenase, EC 1.1.1.276
   Nicotinamide adenine dinucleotide phosphate + L-Serine <=> 2-Aminomalonate semialdehyde + H+ + Nicotinamide adenine dinucleotide phosphate - reduced  (cytosol)
   Genes: OCU50_RS04290 or OCU50_RS17215

6. Glycerate kinase, EC 2.7.1.31
   ATP + (R)-Glycerate => D-Glycerate 2-phosphate + ADP + H+  (cytosol)
   Genes: OCU50_RS17620 or OCU50_RS18935

7. Phosphoglycerate dehydrogenase, EC 1.1.1.95
   3-Phospho-D-glycerate + Nicotinamide adenine dinucleotide => 3-Phosphohydroxypyruvate + H+ + Nicotinamide adenine dinucleotide - reduced  (cytosol)
   Genes: serA

8. Phosphoserine transaminase, EC 2.6.1.52
   3-Phosphohydroxypyruvate + L-Glutamate => 2-Oxoglutarate + O-Phospho-L-serine  (cytosol)
   Genes: serC

9. Phosphoserine phosphatase (L-serine), EC 3.1.3.3
   H2O + O-Phospho-L-serine => Phosphate + L-Serine  (cytosol)
   Genes: serB or OCU50_RS18285

10. L-serine deaminase, EC 4.3.1.19
   L-Serine => Ammonium + Pyruvate  (cytosol)
   Genes: OCU50_RS16505 or tnaA or OCU50_RS08100 or ilvA

11. D-serine deaminase, EC 4.3.1.18
   D-Serine => Ammonium + Pyruvate  (cytosol)
   Genes: OCU50_RS15595

12. L-threonine dehydrogenase, EC 1.1.1.103
   Nicotinamide adenine dinucleotide + L-Threonine => L-2-Amino-3-oxobutanoate + H+ + Nicotinamide adenine dinucleotide - reduced  (cytosol)
   Genes: tdh

Subsystem: Glycine and Serine Metabolism